Pathway: Nonribosomal peptide structures - Paraburkholderia acidisoli
KEGG pathway pacs01054
Organism: Paraburkholderia acidisoli (Prokaryotes > Bacteria > Betaproteobacteria > Paraburkholderia)
Projected from a reference pathway through KEGG orthologs, so not all of it need apply to this organism.
Class: Metabolism > Metabolism of terpenoids and polyketides

Genes:
  FAZ98_21330: amino acid racemase [K01779; EC 5.1.1.13]
  FAZ98_23840: amino acid racemase [K01779; EC 5.1.1.13]
